Organism: Niastella yeongjuensis. Proteins placed by automatic annotation (unreviewed entries).

Member: apolipoprotein N-acyltransferase (EC 2.3.1.269). Genes: lnt (A4H97_17655, A0A1V9E1N7)
  N-terminal S-1,2-diacyl-sn-glyceryl-L-cysteinyl-[lipoprotein] + a glycerophospholipid = N-acyl-S-1,2-diacyl-sn-glyceryl-L-cysteinyl-[lipoprotein] + a 2-acyl-sn-glycero-3-phospholipid + H(+) [RHEA:48228]

Pathway: lipoprotein biosynthesis (N-acyl transfer) (protein modification) in Niastella yeongjuensis.
